Pathway: Phenylalanine metabolism - Exiguobacterium sibiricum
KEGG pathway esi00360
Organism: Exiguobacterium sibiricum (Prokaryotes > Bacteria > Bacilli > Exiguobacterium)
Derived from the reference map by orthology, which does not show that the pathway is active here.
Class: Metabolism > Amino acid metabolism

Reactions
  Phenylacetic acid => Phenylacetyl-CoA. ATP + Phenylacetic acid + CoA <=> AMP + Diphosphate + Phenylacetyl-CoA (R02539, EC 6.2.1.30). Catalysed by phenylacetate-CoA ligase: Exig_0388.
  Phenylacetyl-CoA => 2-(1,2-Epoxy-1,2-dihydrophenyl)acetyl-CoA. Phenylacetyl-CoA + Oxygen + NADPH + H+ <=> 2-(1,2-Epoxy-1,2-dihydrophenyl)acetyl-CoA + H2O + NADP+ (R09838, EC 1.14.13.149). Catalysed by ring-1,2-phenylacetyl-CoA epoxidase subunit PaaA: Exig_0389; ring-1,2-phenylacetyl-CoA epoxidase subunit PaaB: Exig_0390; ring-1,2-phenylacetyl-CoA epoxidase subunit PaaC: Exig_0391; ring-1,2-phenylacetyl-CoA epoxidase subunit PaaD: Exig_0392.
  2-(1,2-Epoxy-1,2-dihydrophenyl)acetyl-CoA <=> 2-Oxepin-2(3H)-ylideneacetyl-CoA (R09837, EC 5.3.3.18). Catalysed by 2-(1,2-epoxy-1,2-dihydrophenyl)acetyl-CoA isomerase: Exig_0747.
  3-Oxo-5,6-dehydrosuberyl-CoA => 5-Carboxy-2-pentenoyl-CoA. 3-Oxo-5,6-dehydrosuberyl-CoA + CoA <=> 5-Carboxy-2-pentenoyl-CoA + Acetyl-CoA (R09839, EC 2.3.1.223). Catalysed by 2-(1,2-epoxy-1,2-dihydrophenyl)acetyl-CoA isomerase: Exig_0747.
  (3S)-3-Hydroxyadipyl-CoA => 3-Oxoadipyl-CoA. (3S)-3-Hydroxyadipyl-CoA + NAD+ <=> 3-Oxoadipyl-CoA + NADH + H+ (R06941, EC 1.1.1.157). Catalysed by 3-hydroxybutyryl-CoA dehydrogenase: Exig_0396.
  Phenylpyruvate <=> L-Phenylalanine. L-Phenylalanine + 2-Oxoglutarate <=> Phenylpyruvate + L-Glutamate (R00694, EC 2.6.1.1, 2.6.1.9). Catalysed by aspartate aminotransferase: Exig_1774; histidinol-phosphate aminotransferase: Exig_2365.
  L-Phenylalanine <=> Phenylpyruvate. L-Phenylalanine + H2O + NAD+ <=> Phenylpyruvate + Ammonia + NADH + H+ (R00688, EC 1.4.1.20). Catalysed by phenylalanine dehydrogenase: Exig_0386.
  L-Phenylalanine => L-Tyrosine. Tetrahydrobiopterin + L-Phenylalanine + Oxygen <=> Dihydrobiopterin + L-Tyrosine + H2O (R01795, EC 1.14.16.1). Catalysed by phenylalanine-4-hydroxylase: Exig_1060.
